Organism: Oryza brachyantha
Source: MapMan bin assignment (PLAZA 5.0)

Genes assigned to this bin (1):
- LOC102717309 (AP-5 complex subunit mu)

MapMan bin: Vesicle trafficking > post-Golgi trafficking > clathrin coated vesicle (CCV) machinery > AP-5 cargo adaptor complex > medium subunit mu (AP5M)
Identifier: 22.3.1.6.3
Parent bin: Vesicle trafficking > post-Golgi trafficking > clathrin coated vesicle (CCV) machinery > AP-5 cargo adaptor complex
